# C5-Branched dibasic acid metabolism - Microbulbifer harenosus CGMCC 1.13584
KEGG pathway mhau00660
Organism: Microbulbifer harenosus CGMCC 1.13584
Projected from a reference pathway through KEGG orthologs, so not all of it need apply to this organism.
Only part of this genome's gene assignments is listed here.
Class: Metabolism > Carbohydrate metabolism

Reactions
Pyruvate => (S)-2-Acetolactate. (S)-2-Acetolactate + CO2 <=> 2 Pyruvate (R00226, EC 2.2.1.6). Catalysed by acetolactate synthase I/III small subunit: ilvN (ACONUD_11220).
Itaconate <=> Itaconyl-CoA. ATP + Itaconate + CoA <=> ADP + Orthophosphate + Itaconyl-CoA (R02404, EC 6.2.1.5). Catalysed by succinyl-CoA synthetase alpha subunit: sucD (ACONUD_09055); succinyl-CoA synthetase beta subunit: sucC (ACONUD_09060).
